UDP-N-acetyl-alpha-D-glucosamine biosynthesis in Pseudovirgaria hyperparasitica

Class: Nucleotide-sugar biosynthesis. Proteins placed by automatic annotation (unreviewed entries).

Sub-pathway: N-acetyl-alpha-D-glucosamine 1-phosphate from alpha-D-glucosamine 6-phosphate (route I)
Step 1 of 2: glucosamine-phosphate N-acetyltransferase (EC 2.3.1.4). Genes: EJ05DRAFT_490062 (A0A6A6VVS4)
  D-glucosamine 6-phosphate + acetyl-CoA = N-acetyl-D-glucosamine 6-phosphate + CoA + H(+) [RHEA:10292]
Step 2 of 2: phosphoacetylglucosamine mutase (EC 5.4.2.3). Genes: EJ05DRAFT_473524 (A0A6A6WIG5)
  N-acetyl-alpha-D-glucosamine 1-phosphate = N-acetyl-D-glucosamine 6-phosphate [RHEA:23804]

Sub-pathway: alpha-D-glucosamine 6-phosphate from D-fructose 6-phosphate
Step 1 of 1: glutamine--fructose-6-phosphate transaminase (isomerizing) (EC 2.6.1.16). Genes: EJ05DRAFT_499699 (A0A6A6W9P8)
  D-fructose 6-phosphate + L-glutamine = D-glucosamine 6-phosphate + L-glutamate [RHEA:13237]

Not placed at a step:
Other members. Genes: EJ05DRAFT_477159 (A0A6A6W435), EJ05DRAFT_511369 (A0A6A6W5Y3)
